MapMan bin: Enzyme classification > EC_6 ligases > EC_6.2 ligase forming carbon-sulfur bond
Species: Micromonas commoda
Database: MapMan bin assignment (PLAZA 5.0)
Identifier: 50.6.2
Parent bin: Enzyme classification > EC_6 ligases

Genes assigned to this bin (1):
- MCO16G035
